Organism: Paenibacillus taihuensis. Proteins placed by automatic annotation (unreviewed entries).

Other members. Genes: A8990_1319 (A0A3D9R336), A8990_1216 (A0A3D9RK87), A8990_102207 (A0A3D9SIK5)

Pathway: xylan degradation (glycan degradation) in Paenibacillus taihuensis.
